A KEGG organism pathway
Organism: Sporanaerobacter sp. UW_FK_SPOR1_1 (Prokaryotes > Bacteria > other Bacillota > Sporanaerobacter)
Projected from a reference pathway through KEGG orthologs, so not all of it need apply to this organism.
Only part of this genome's gene assignments is listed here.

Reactions
  Glutaconyl-1-CoA => Crotonoyl-CoA. Glutaconyl-1-CoA <=> Crotonoyl-CoA + CO2 (R03028, EC 1.3.8.6, 7.2.4.5). Catalysed by carboxybiotin decarboxylase: ACFWUA_06555, ACFWUA_07405; glutaconyl-CoA/methylmalonyl-CoA decarboxylase subunit gamma: ACFWUA_06550; glutaconyl-CoA/methylmalonyl-CoA decarboxylase subunit delta: ACFWUA_06545.

Name of this pathway: Benzoate degradation - Sporanaerobacter sp. UW_FK_SPOR1_1
KEGG pathway spok00362
Class: Metabolism > Xenobiotics biodegradation and metabolism
